Organism: Mus musculus (translated from human by orthology)
Evidence: text mining, prediction, high-throughput screens or automatic expansion of pathway diagrams; not curated as such by hand

Text-mined or predicted regulation:
- Transcription factors without a cited paper, each regulates transcription of [this gene product]: Cebpa [HOCOMOCO, JASPAR, PAZAR, DoRothEA confidence C]; Ctcf, Egr1, Esr1, Ets1, Fos, Gata2, Hnf4a, Spi1, Stat1, Tfap2c [PAZAR, DoRothEA confidence D]; E2f1 [ENCODE-proximal, RegNetwork, TRED, DoRothEA confidence D]; Epas1, Esr2, Hnf1b, Nfkb1, Nfkb2, Relb, Rfx5, Smad3 [ReMap, DoRothEA confidence D]; Foxa1 [JASPAR, PAZAR, DoRothEA confidence C]; Vdr [ARACNe-GTEx, PAZAR, DoRothEA confidence D]

Target: Opn3
Identifier: Q9WUK7
Protein name: Opsin-3